Spliceosome - Solea solea (common sole) (part 5 of 6)
KEGG pathway ssoe03040
Organism: Solea solea (common sole) (Eukaryotes > Animals > Fishes > other Teleostei)
Genes are placed on KEGG's reference pathway by orthology. The organism may not use every step.

[Genes]
  131453819: U2 spliceosomal RNA [K14277]
  131453820: U2 spliceosomal RNA [K14277]
  131453821: U2 spliceosomal RNA [K14277]
  131453822: U2 spliceosomal RNA [K14277]
  131453823: U2 spliceosomal RNA [K14277]
  131453824: U2 spliceosomal RNA [K14277]
  131453825: U2 spliceosomal RNA [K14277]
  131453827: U2 spliceosomal RNA [K14277]
  131453828: U2 spliceosomal RNA [K14277]
  131453829: U2 spliceosomal RNA [K14277]
  131453830: U2 spliceosomal RNA [K14277]
  131453831: U2 spliceosomal RNA [K14277]
  131453832: U2 spliceosomal RNA [K14277]
  131453833: U2 spliceosomal RNA [K14277]
  131453834: U2 spliceosomal RNA [K14277]
  131453835: U2 spliceosomal RNA [K14277]
  131453836: U2 spliceosomal RNA [K14277]
  131453838: U2 spliceosomal RNA [K14277]
  131453839: U2 spliceosomal RNA [K14277]
  131453840: U2 spliceosomal RNA [K14277]
  131453841: U2 spliceosomal RNA [K14277]
  131453842: U2 spliceosomal RNA [K14277]
  131453843: U2 spliceosomal RNA [K14277]
  131453844: U2 spliceosomal RNA [K14277]
  131453845: U2 spliceosomal RNA [K14277]
  131453846: U2 spliceosomal RNA [K14277]
  131453847: U2 spliceosomal RNA [K14277]
  131453849: U2 spliceosomal RNA [K14277]
  131453850: U2 spliceosomal RNA [K14277]
  131453851: U2 spliceosomal RNA [K14277]
  131453852: U2 spliceosomal RNA [K14277]
  131453853: U2 spliceosomal RNA [K14277]
  131453854: U2 spliceosomal RNA [K14277]
  131453855: U2 spliceosomal RNA [K14277]
  131453856: U2 spliceosomal RNA [K14277]
  131453857: U2 spliceosomal RNA [K14277]
  131453858: U2 spliceosomal RNA [K14277]
  131453860: U2 spliceosomal RNA [K14277]
  131453861: U2 spliceosomal RNA [K14277]
  131453862: U2 spliceosomal RNA [K14277]
  131453863: U2 spliceosomal RNA [K14277]
  131453864: U2 spliceosomal RNA [K14277]
  131453866: U2 spliceosomal RNA [K14277]
  131453867: U2 spliceosomal RNA [K14277]
  131453868: U2 spliceosomal RNA [K14277]
  131453869: U2 spliceosomal RNA [K14277]
  131453870: U2 spliceosomal RNA [K14277]
  131453872: U2 spliceosomal RNA [K14277]
  131453873: U2 spliceosomal RNA [K14277]
  131453874: U2 spliceosomal RNA [K14277]
  131453875: U2 spliceosomal RNA [K14277]
  131453876: U2 spliceosomal RNA [K14277]
  131453877: U2 spliceosomal RNA [K14277]
  131453878: U2 spliceosomal RNA [K14277]
  131453879: U2 spliceosomal RNA [K14277]
  131453880: U2 spliceosomal RNA [K14277]
  131453881: U2 spliceosomal RNA [K14277]
  131453883: U2 spliceosomal RNA [K14277]
  131453884: U2 spliceosomal RNA [K14277]
  131453885: U2 spliceosomal RNA [K14277]
  131453886: U2 spliceosomal RNA [K14277]
  131454467: U2 spliceosomal RNA [K14277]
  131454468: U2 spliceosomal RNA [K14277]
  131454469: U2 spliceosomal RNA [K14277]
  131454470: U2 spliceosomal RNA [K14277]
  131454472: U2 spliceosomal RNA [K14277]
  131454473: U2 spliceosomal RNA [K14277]
  131454474: U2 spliceosomal RNA [K14277]
  131454475: U2 spliceosomal RNA [K14277]
  131454477: U2 spliceosomal RNA [K14277]
  131454478: U2 spliceosomal RNA [K14277]
  131454479: U2 spliceosomal RNA [K14277]
  131454480: U2 spliceosomal RNA [K14277]
  131454481: U2 spliceosomal RNA [K14277]
  131454482: U2 spliceosomal RNA [K14277]
  131454484: U2 spliceosomal RNA [K14277]
  131454485: U2 spliceosomal RNA [K14277]
  131454486: U2 spliceosomal RNA [K14277]
  131454487: U2 spliceosomal RNA [K14277]
  131454488: U2 spliceosomal RNA [K14277]
  131454489: U2 spliceosomal RNA [K14277]
  131454490: U2 spliceosomal RNA [K14277]
  131454491: U2 spliceosomal RNA [K14277]
  131454493: U2 spliceosomal RNA [K14277]
  131454494: U2 spliceosomal RNA [K14277]
  131454496: U2 spliceosomal RNA [K14277]
  131454497: U2 spliceosomal RNA [K14277]
  131454498: U2 spliceosomal RNA [K14277]
  131454499: U2 spliceosomal RNA [K14277]
  131454500: U2 spliceosomal RNA [K14277]
  131454501: U2 spliceosomal RNA [K14277]
  131454502: U2 spliceosomal RNA [K14277]
  131454503: U2 spliceosomal RNA [K14277]
  131454504: U2 spliceosomal RNA [K14277]
  131454505: U2 spliceosomal RNA [K14277]
  131454507: U2 spliceosomal RNA [K14277]
  131454509: U2 spliceosomal RNA [K14277]
  131454510: U2 spliceosomal RNA [K14277]
  131454511: U2 spliceosomal RNA [K14277]
  131454512: U2 spliceosomal RNA [K14277]
  131454513: U2 spliceosomal RNA [K14277]
  131454514: U2 spliceosomal RNA [K14277]
  131454515: U2 spliceosomal RNA [K14277]
  131454516: U2 spliceosomal RNA [K14277]
  131454517: U2 spliceosomal RNA [K14277]
  131454519: U2 spliceosomal RNA [K14277]
  131454520: U2 spliceosomal RNA [K14277]
  131454521: U2 spliceosomal RNA [K14277]
  131454522: U2 spliceosomal RNA [K14277]
  131454523: U2 spliceosomal RNA [K14277]
  131454524: U2 spliceosomal RNA [K14277]
  131454525: U2 spliceosomal RNA [K14277]
  131454526: U2 spliceosomal RNA [K14277]
  131454527: U2 spliceosomal RNA [K14277]
  131454528: U2 spliceosomal RNA [K14277]
  131454530: U2 spliceosomal RNA [K14277]
  131454531: U2 spliceosomal RNA [K14277]
  131454532: U2 spliceosomal RNA [K14277]
  131454533: U2 spliceosomal RNA [K14277]
  131454534: U2 spliceosomal RNA [K14277]
  131454535: U2 spliceosomal RNA [K14277]
  131454536: U2 spliceosomal RNA [K14277]
  131454537: U2 spliceosomal RNA [K14277]
  131454538: U2 spliceosomal RNA [K14277]
  131454539: U2 spliceosomal RNA [K14277]
  131454541: U2 spliceosomal RNA [K14277]
  131454542: U2 spliceosomal RNA [K14277]
  131454543: U2 spliceosomal RNA [K14277]
  131454545: U2 spliceosomal RNA [K14277]
  131454546: U2 spliceosomal RNA [K14277]
  131454548: U2 spliceosomal RNA [K14277]
  131454549: U2 spliceosomal RNA [K14277]
  131454550: U2 spliceosomal RNA [K14277]
  131454551: U2 spliceosomal RNA [K14277]
  131454552: U2 spliceosomal RNA [K14277]
  131454554: U2 spliceosomal RNA [K14277]
  131454555: U2 spliceosomal RNA [K14277]
  131454556: U2 spliceosomal RNA [K14277]
  131454557: U2 spliceosomal RNA [K14277]
  131454558: U2 spliceosomal RNA [K14277]
  131454559: U2 spliceosomal RNA [K14277]
  131454560: U2 spliceosomal RNA [K14277]
  131454561: U2 spliceosomal RNA [K14277]
  131454562: U2 spliceosomal RNA [K14277]
  131454563: U2 spliceosomal RNA [K14277]
  131454565: U2 spliceosomal RNA [K14277]
  131454566: U2 spliceosomal RNA [K14277]
  131454567: U2 spliceosomal RNA [K14277]
  131454568: U2 spliceosomal RNA [K14277]
  131454569: U2 spliceosomal RNA [K14277]
  131454571: U2 spliceosomal RNA [K14277]
  131454572: U2 spliceosomal RNA [K14277]
  131454573: U2 spliceosomal RNA [K14277]
  131454574: U2 spliceosomal RNA [K14277]
  131454575: U2 spliceosomal RNA [K14277]
  131454577: U2 spliceosomal RNA [K14277]
  131454578: U2 spliceosomal RNA [K14277]
  131454579: U2 spliceosomal RNA [K14277]
  131454580: U2 spliceosomal RNA [K14277]
  131454581: U2 spliceosomal RNA [K14277]
  131454582: U2 spliceosomal RNA [K14277]
  131454583: U2 spliceosomal RNA [K14277]
  131454584: U2 spliceosomal RNA [K14277]
  131454585: U2 spliceosomal RNA [K14277]
  131454587: U2 spliceosomal RNA [K14277]
  131454589: U2 spliceosomal RNA [K14277]
  131454590: U2 spliceosomal RNA [K14277]
  131454591: U2 spliceosomal RNA [K14277]
  131454592: U2 spliceosomal RNA [K14277]
  131454593: U2 spliceosomal RNA [K14277]
  131454594: U2 spliceosomal RNA [K14277]
  131454595: U2 spliceosomal RNA [K14277]
  131454596: U2 spliceosomal RNA [K14277]
  131454597: U2 spliceosomal RNA [K14277]
  131454598: U2 spliceosomal RNA [K14277]
  131454600: U2 spliceosomal RNA [K14277]
  131454601: U2 spliceosomal RNA [K14277]
  131454603: U2 spliceosomal RNA [K14277]
  131454604: U2 spliceosomal RNA [K14277]
  131454605: U2 spliceosomal RNA [K14277]
  131454976: U2 spliceosomal RNA [K14277]
  131454977: U2 spliceosomal RNA [K14277]
  131454978: U2 spliceosomal RNA [K14277]
  131454979: U2 spliceosomal RNA [K14277]
  131454980: U2 spliceosomal RNA [K14277]
  131454981: U2 spliceosomal RNA [K14277]
  131454982: U2 spliceosomal RNA [K14277]
  131454983: U2 spliceosomal RNA [K14277]
  131454984: U2 spliceosomal RNA [K14277]
  131454986: U2 spliceosomal RNA [K14277]
  131454987: U2 spliceosomal RNA [K14277]
  131454988: U2 spliceosomal RNA [K14277]
  131454990: U2 spliceosomal RNA [K14277]
  131454991: U2 spliceosomal RNA [K14277]
  131454992: U2 spliceosomal RNA [K14277]
  131454993: U2 spliceosomal RNA [K14277]
  131454994: U2 spliceosomal RNA [K14277]
  131454995: U2 spliceosomal RNA [K14277]
  131454996: U2 spliceosomal RNA [K14277]
  131454998: U2 spliceosomal RNA [K14277]
  131454999: U2 spliceosomal RNA [K14277]
  131455000: U2 spliceosomal RNA [K14277]
  131455001: U2 spliceosomal RNA [K14277]
  131455002: U2 spliceosomal RNA [K14277]
  131455003: U2 spliceosomal RNA [K14277]
  131455004: U2 spliceosomal RNA [K14277]
  131455006: U2 spliceosomal RNA [K14277]
  131455007: U2 spliceosomal RNA [K14277]
  131455008: U2 spliceosomal RNA [K14277]
  131455010: U2 spliceosomal RNA [K14277]
  131455011: U2 spliceosomal RNA [K14277]
  131455012: U2 spliceosomal RNA [K14277]
  131455013: U2 spliceosomal RNA [K14277]
  131455014: U2 spliceosomal RNA [K14277]
  131455015: U2 spliceosomal RNA [K14277]
  131455016: U2 spliceosomal RNA [K14277]
  131455017: U2 spliceosomal RNA [K14277]
  131455018: U2 spliceosomal RNA [K14277]
  131455019: U2 spliceosomal RNA [K14277]
  131455022: U2 spliceosomal RNA [K14277]
  131455023: U2 spliceosomal RNA [K14277]
  131455024: U2 spliceosomal RNA [K14277]
  131455025: U2 spliceosomal RNA [K14277]
  131455026: U2 spliceosomal RNA [K14277]
  131455027: U2 spliceosomal RNA [K14277]
  131455028: U2 spliceosomal RNA [K14277]
  131455029: U2 spliceosomal RNA [K14277]
  131455030: U2 spliceosomal RNA [K14277]
  131455031: U2 spliceosomal RNA [K14277]
  131455033: U2 spliceosomal RNA [K14277]
  131455034: U2 spliceosomal RNA [K14277]
  131455035: U2 spliceosomal RNA [K14277]
  131455036: U2 spliceosomal RNA [K14277]
  131455038: U2 spliceosomal RNA [K14277]
  131455039: U2 spliceosomal RNA [K14277]
  131455040: U2 spliceosomal RNA [K14277]
  131455041: U2 spliceosomal RNA [K14277]
  131455042: U2 spliceosomal RNA [K14277]
  131455043: U2 spliceosomal RNA [K14277]
  131455045: U2 spliceosomal RNA [K14277]
  131455046: U2 spliceosomal RNA [K14277]
  131455047: U2 spliceosomal RNA [K14277]
  131455048: U2 spliceosomal RNA [K14277]
  131455049: U2 spliceosomal RNA [K14277]
  131455050: U2 spliceosomal RNA [K14277]
  131455051: U2 spliceosomal RNA [K14277]
  131455052: U2 spliceosomal RNA [K14277]
  131455054: U2 spliceosomal RNA [K14277]
  131455055: U2 spliceosomal RNA [K14277]
  131455057: U2 spliceosomal RNA [K14277]
  131455058: U2 spliceosomal RNA [K14277]
  131455059: U2 spliceosomal RNA [K14277]
  131455060: U2 spliceosomal RNA [K14277]
  131455062: U2 spliceosomal RNA [K14277]
  131455063: U2 spliceosomal RNA [K14277]
  131455064: U2 spliceosomal RNA [K14277]
  131455065: U2 spliceosomal RNA [K14277]
  131455066: U2 spliceosomal RNA [K14277]
  131455069: U2 spliceosomal RNA [K14277]
  131455071: U2 spliceosomal RNA [K14277]
  131455072: U2 spliceosomal RNA [K14277]
  131455074: U2 spliceosomal RNA [K14277]
  131455075: U2 spliceosomal RNA [K14277]
  131455076: U2 spliceosomal RNA [K14277]
  131455077: U2 spliceosomal RNA [K14277]
  131455078: U2 spliceosomal RNA [K14277]
  131455081: U2 spliceosomal RNA [K14277]
  131455082: U2 spliceosomal RNA [K14277]
  131455084: U2 spliceosomal RNA [K14277]
  131455085: U2 spliceosomal RNA [K14277]
  131461702: U2 spliceosomal RNA [K14277]
  131461704: U2 spliceosomal RNA [K14277]
  131461705: U2 spliceosomal RNA [K14277]
  131461706: U2 spliceosomal RNA [K14277]
  131461707: U2 spliceosomal RNA [K14277]
  131461708: U2 spliceosomal RNA [K14277]
  131461710: U2 spliceosomal RNA [K14277]
  131461711: U2 spliceosomal RNA [K14277]
  131461712: U2 spliceosomal RNA [K14277]
  131461713: U2 spliceosomal RNA [K14277]
  131461714: U2 spliceosomal RNA [K14277]
  131461716: U2 spliceosomal RNA [K14277]
  131461717: U2 spliceosomal RNA [K14277]
  131461718: U2 spliceosomal RNA [K14277]
  131461719: U2 spliceosomal RNA [K14277]
  131461720: U2 spliceosomal RNA [K14277]
  131461721: U2 spliceosomal RNA [K14277]
  131461722: U2 spliceosomal RNA [K14277]
  131461723: U2 spliceosomal RNA [K14277]
  131461724: U2 spliceosomal RNA [K14277]
  131461725: U2 spliceosomal RNA [K14277]
  131461727: U2 spliceosomal RNA [K14277]
  131461728: U2 spliceosomal RNA [K14277]
  131461729: U2 spliceosomal RNA [K14277]
  131461730: U2 spliceosomal RNA [K14277]
  131461731: U2 spliceosomal RNA [K14277]
  131461732: U2 spliceosomal RNA [K14277]
  131461733: U2 spliceosomal RNA [K14277]
  131461734: U2 spliceosomal RNA [K14277]
  131461735: U2 spliceosomal RNA [K14277]
  131461736: U2 spliceosomal RNA [K14277]
  131461738: U2 spliceosomal RNA [K14277]
  131461739: U2 spliceosomal RNA [K14277]
  131461740: U2 spliceosomal RNA [K14277]
  131461741: U2 spliceosomal RNA [K14277]
  131461742: U2 spliceosomal RNA [K14277]
  131461743: U2 spliceosomal RNA [K14277]
  131461744: U2 spliceosomal RNA [K14277]
  131461745: U2 spliceosomal RNA [K14277]
  131461746: U2 spliceosomal RNA [K14277]
  131461747: U2 spliceosomal RNA [K14277]
  131461749: U2 spliceosomal RNA [K14277]
  131461750: U2 spliceosomal RNA [K14277]
  131461751: U2 spliceosomal RNA [K14277]
  131461752: U2 spliceosomal RNA [K14277]
  131461753: U2 spliceosomal RNA [K14277]
  131461754: U2 spliceosomal RNA [K14277]
  131461755: U2 spliceosomal RNA [K14277]
  131461756: U2 spliceosomal RNA [K14277]
  131461757: U2 spliceosomal RNA [K14277]
  131461758: U2 spliceosomal RNA [K14277]
  131461760: U2 spliceosomal RNA [K14277]
  131461761: U2 spliceosomal RNA [K14277]
  131461762: U2 spliceosomal RNA [K14277]
  131461763: U2 spliceosomal RNA [K14277]
  131461764: U2 spliceosomal RNA [K14277]
  131461766: U2 spliceosomal RNA [K14277]
  131461767: U2 spliceosomal RNA [K14277]
  131461768: U2 spliceosomal RNA [K14277]
  131461769: U2 spliceosomal RNA [K14277]
  131461770: U2 spliceosomal RNA [K14277]
  131461772: U2 spliceosomal RNA [K14277]
  131461773: U2 spliceosomal RNA [K14277]
  131461774: U2 spliceosomal RNA [K14277]
  131461775: U2 spliceosomal RNA [K14277]
  131461776: U2 spliceosomal RNA [K14277]
  131461777: U2 spliceosomal RNA [K14277]
  131461778: U2 spliceosomal RNA [K14277]
  131461779: U2 spliceosomal RNA [K14277]
  131461780: U2 spliceosomal RNA [K14277]
  131461782: U2 spliceosomal RNA [K14277]
  131461784: U2 spliceosomal RNA [K14277]
  131461785: U2 spliceosomal RNA [K14277]
  131461786: U2 spliceosomal RNA [K14277]
  131461787: U2 spliceosomal RNA [K14277]
  131461788: U2 spliceosomal RNA [K14277]
  131461790: U2 spliceosomal RNA [K14277]
  131461791: U2 spliceosomal RNA [K14277]
  131461792: U2 spliceosomal RNA [K14277]
  131461793: U2 spliceosomal RNA [K14277]
  131461794: U2 spliceosomal RNA [K14277]
  131461796: U2 spliceosomal RNA [K14277]
  131461798: U2 spliceosomal RNA [K14277]
  131461799: U2 spliceosomal RNA [K14277]
  131461800: U2 spliceosomal RNA [K14277]
  131463300: U2 spliceosomal RNA [K14277]
  131463301: U2 spliceosomal RNA [K14277]
  131463302: U2 spliceosomal RNA [K14277]
  131463303: U2 spliceosomal RNA [K14277]
  131463304: U2 spliceosomal RNA [K14277]
  131463305: U2 spliceosomal RNA [K14277]
  131463306: U2 spliceosomal RNA [K14277]
  131463308: U2 spliceosomal RNA [K14277]
  131463309: U2 spliceosomal RNA [K14277]
  131463310: U2 spliceosomal RNA [K14277]
  131463311: U2 spliceosomal RNA [K14277]
  131463312: U2 spliceosomal RNA [K14277]
  131463313: U2 spliceosomal RNA [K14277]
  131463314: U2 spliceosomal RNA [K14277]
  131463315: U2 spliceosomal RNA [K14277]
  131463317: U2 spliceosomal RNA [K14277]
  131463318: U2 spliceosomal RNA [K14277]
  131463320: U2 spliceosomal RNA [K14277]
  131463321: U2 spliceosomal RNA [K14277]
  131463322: U2 spliceosomal RNA [K14277]
  131463323: U2 spliceosomal RNA [K14277]
  131463324: U2 spliceosomal RNA [K14277]
  131472006: U2 spliceosomal RNA [K14277]
  131472007: U2 spliceosomal RNA [K14277]
  131472008: U2 spliceosomal RNA [K14277]
  131473756: U2 spliceosomal RNA [K14277]
  131474581: U2 spliceosomal RNA [K14277]
  131474582: U2 spliceosomal RNA [K14277]
  131474583: U2 spliceosomal RNA [K14277]
  131474584: U2 spliceosomal RNA [K14277]
  131474586: U2 spliceosomal RNA [K14277]
  131474587: U2 spliceosomal RNA [K14277]
  131474588: U2 spliceosomal RNA [K14277]
  131474590: U2 spliceosomal RNA [K14277]
  131474591: U2 spliceosomal RNA [K14277]
  131474592: U2 spliceosomal RNA [K14277]
  131474593: U2 spliceosomal RNA [K14277]
  131474594: U2 spliceosomal RNA [K14277]
  131474595: U2 spliceosomal RNA [K14277]
  131474596: U2 spliceosomal RNA [K14277]
  131474597: U2 spliceosomal RNA [K14277]
  131474598: U2 spliceosomal RNA [K14277]
  131474599: U2 spliceosomal RNA [K14277]
  131474602: U2 spliceosomal RNA [K14277]
  131474603: U2 spliceosomal RNA [K14277]
  131474604: U2 spliceosomal RNA [K14277]
  131474605: U2 spliceosomal RNA [K14277]
  131474606: U2 spliceosomal RNA [K14277]
  131474607: U2 spliceosomal RNA [K14277]
  131474609: U2 spliceosomal RNA [K14277]
  131474610: U2 spliceosomal RNA [K14277]
  131474611: U2 spliceosomal RNA [K14277]
  131474613: U2 spliceosomal RNA [K14277]
  131474614: U2 spliceosomal RNA [K14277]
  131474615: U2 spliceosomal RNA [K14277]
  131474616: U2 spliceosomal RNA [K14277]
  131474618: U2 spliceosomal RNA [K14277]
  131474619: U2 spliceosomal RNA [K14277]
  131474620: U2 spliceosomal RNA [K14277]
  131474621: U2 spliceosomal RNA [K14277]
  131474622: U2 spliceosomal RNA [K14277]
  131474623: U2 spliceosomal RNA [K14277]
  131474625: U2 spliceosomal RNA [K14277]
  131474626: U2 spliceosomal RNA [K14277]
  131474627: U2 spliceosomal RNA [K14277]
  131474628: U2 spliceosomal RNA [K14277]
  131474629: U2 spliceosomal RNA [K14277]
  131474631: U2 spliceosomal RNA [K14277]
  131467711: U4 spliceosomal RNA [K14278]
  131467712: U4 spliceosomal RNA [K14278]
  131467713: U4 spliceosomal RNA [K14278]
  131467714: U4 spliceosomal RNA [K14278]
  131467715: U4 spliceosomal RNA [K14278]
  131467717: U4 spliceosomal RNA [K14278]
  131467718: U4 spliceosomal RNA [K14278]
  131467719: U4 spliceosomal RNA [K14278]
  131467720: U4 spliceosomal RNA [K14278]
  131467721: U4 spliceosomal RNA [K14278]
  131467722: U4 spliceosomal RNA [K14278]
  131467723: U4 spliceosomal RNA [K14278]
  131467724: U4 spliceosomal RNA [K14278]
  131467725: U4 spliceosomal RNA [K14278]
  131467726: U4 spliceosomal RNA [K14278]
  131467728: U4 spliceosomal RNA [K14278]
  131467729: U4 spliceosomal RNA [K14278]
  131467730: U4 spliceosomal RNA [K14278]
  131467731: U4 spliceosomal RNA [K14278]
  131467732: U4 spliceosomal RNA [K14278]
  131467733: U4 spliceosomal RNA [K14278]
  131467734: U4 spliceosomal RNA [K14278]
  131467735: U4 spliceosomal RNA [K14278]
  131467736: U4 spliceosomal RNA [K14278]
  131467737: U4 spliceosomal RNA [K14278]
  131467740: U4 spliceosomal RNA [K14278]
  131467741: U4 spliceosomal RNA [K14278]
  131467742: U4 spliceosomal RNA [K14278]
  131467743: U4 spliceosomal RNA [K14278]
  131467744: U4 spliceosomal RNA [K14278]
  131467745: U4 spliceosomal RNA [K14278]
  131467746: U4 spliceosomal RNA [K14278]
  131467747: U4 spliceosomal RNA [K14278]
  131467748: U4 spliceosomal RNA [K14278]
  131467749: U4 spliceosomal RNA [K14278]
  131467751: U4 spliceosomal RNA [K14278]
  131467752: U4 spliceosomal RNA [K14278]
  131467753: U4 spliceosomal RNA [K14278]
  131467755: U4 spliceosomal RNA [K14278]
  131467756: U4 spliceosomal RNA [K14278]
  131467757: U4 spliceosomal RNA [K14278]
  131467758: U4 spliceosomal RNA [K14278]
  131467759: U4 spliceosomal RNA [K14278]
  131467760: U4 spliceosomal RNA [K14278]
  131467761: U4 spliceosomal RNA [K14278]
  131467763: U4 spliceosomal RNA [K14278]
  131467764: U4 spliceosomal RNA [K14278]
  131467765: U4 spliceosomal RNA [K14278]
  131467766: U4 spliceosomal RNA [K14278]
  131467767: U4 spliceosomal RNA [K14278]
  131467768: U4 spliceosomal RNA [K14278]
  131467769: U4 spliceosomal RNA [K14278]
  131467770: U4 spliceosomal RNA [K14278]
  131467771: U4 spliceosomal RNA [K14278]
  131467772: U4 spliceosomal RNA [K14278]
  131467773: U4 spliceosomal RNA [K14278]
  131467774: U4 spliceosomal RNA [K14278]
  131467775: U4 spliceosomal RNA [K14278]
  131467776: U4 spliceosomal RNA [K14278]
  131467778: U4 spliceosomal RNA [K14278]
  131467779: U4 spliceosomal RNA [K14278]
  131467780: U4 spliceosomal RNA [K14278]
  131467781: U4 spliceosomal RNA [K14278]
  131467782: U4 spliceosomal RNA [K14278]
  131467783: U4 spliceosomal RNA [K14278]
  131467784: U4 spliceosomal RNA [K14278]
  131467785: U4 spliceosomal RNA [K14278]
  131467786: U4 spliceosomal RNA [K14278]
  131467787: U4 spliceosomal RNA [K14278]
  131467788: U4 spliceosomal RNA [K14278]
  131467789: U4 spliceosomal RNA [K14278]
  131467790: U4 spliceosomal RNA [K14278]
  131467795: U4 spliceosomal RNA [K14278]
  131467803: U4 spliceosomal RNA [K14278]
  131467804: U4 spliceosomal RNA [K14278]
  131467806: U4 spliceosomal RNA [K14278]
  131467807: U4 spliceosomal RNA [K14278]
  131467808: U4 spliceosomal RNA [K14278]
  131467809: U4 spliceosomal RNA [K14278]
  131467810: U4 spliceosomal RNA [K14278]
  131467811: U4 spliceosomal RNA [K14278]
  131467812: U4 spliceosomal RNA [K14278]
  131467813: U4 spliceosomal RNA [K14278]
  131467814: U4 spliceosomal RNA [K14278]
  131467815: U4 spliceosomal RNA [K14278]
  131467818: U4 spliceosomal RNA [K14278]
  131467819: U4 spliceosomal RNA [K14278]
  131467820: U4 spliceosomal RNA [K14278]
  131467821: U4 spliceosomal RNA [K14278]
  131467822: U4 spliceosomal RNA [K14278]
  131467823: U4 spliceosomal RNA [K14278]
  131467824: U4 spliceosomal RNA [K14278]
  131467825: U4 spliceosomal RNA [K14278]
  131467826: U4 spliceosomal RNA [K14278]
  131467827: U4 spliceosomal RNA [K14278]
  131467829: U4 spliceosomal RNA [K14278]
  131467830: U4 spliceosomal RNA [K14278]
  131467831: U4 spliceosomal RNA [K14278]
  131467834: U4 spliceosomal RNA [K14278]
  131467835: U4 spliceosomal RNA [K14278]
  131467836: U4 spliceosomal RNA [K14278]
  131467837: U4 spliceosomal RNA [K14278]
  131467838: U4 spliceosomal RNA [K14278]
  131467839: U4 spliceosomal RNA [K14278]
  131467840: U4 spliceosomal RNA [K14278]
  131467842: U4 spliceosomal RNA [K14278]
  131467843: U4 spliceosomal RNA [K14278]
  131467844: U4 spliceosomal RNA [K14278]
  131467845: U4 spliceosomal RNA [K14278]
  131467846: U4 spliceosomal RNA [K14278]
  131470684: U4 spliceosomal RNA [K14278]
  131470695: U4 spliceosomal RNA [K14278]
  131470705: U4 spliceosomal RNA [K14278]
  131470706: U4 spliceosomal RNA [K14278]
  131470707: U4 spliceosomal RNA [K14278]
  131449094: U5 spliceosomal RNA [K14279]
  131449272: U5 spliceosomal RNA [K14279]
  131449274: U5 spliceosomal RNA [K14279]
  131449275: U5 spliceosomal RNA [K14279]
  131449276: U5 spliceosomal RNA [K14279]
  131449277: U5 spliceosomal RNA [K14279]
  131449279: U5 spliceosomal RNA [K14279]
  131449280: U5 spliceosomal RNA [K14279]
  131449281: U5 spliceosomal RNA [K14279]
  131449282: U5 spliceosomal RNA [K14279]
  131449283: U5 spliceosomal RNA [K14279]
  131449284: U5 spliceosomal RNA [K14279]
  131449285: U5 spliceosomal RNA [K14279]
  131449286: U5 spliceosomal RNA [K14279]
  131449287: U5 spliceosomal RNA [K14279]
  131449288: U5 spliceosomal RNA [K14279]
  131449291: U5 spliceosomal RNA [K14279]
  131449292: U5 spliceosomal RNA [K14279]
  131449293: U5 spliceosomal RNA [K14279]
  131449294: U5 spliceosomal RNA [K14279]
  131449295: U5 spliceosomal RNA [K14279]
  131449296: U5 spliceosomal RNA [K14279]
  131449297: U5 spliceosomal RNA [K14279]
  131449298: U5 spliceosomal RNA [K14279]
  131449299: U5 spliceosomal RNA [K14279]
  131449301: U5 spliceosomal RNA [K14279]
  131449303: U5 spliceosomal RNA [K14279]
  131449304: U5 spliceosomal RNA [K14279]
  131449305: U5 spliceosomal RNA [K14279]
  131449307: U5 spliceosomal RNA [K14279]
  131449308: U5 spliceosomal RNA [K14279]
  131449309: U5 spliceosomal RNA [K14279]
  131449311: U5 spliceosomal RNA [K14279]
  131449312: U5 spliceosomal RNA [K14279]
  131449313: U5 spliceosomal RNA [K14279]
  131449315: U5 spliceosomal RNA [K14279]
  131449316: U5 spliceosomal RNA [K14279]
  131449317: U5 spliceosomal RNA [K14279]
  131449318: U5 spliceosomal RNA [K14279]
  131449319: U5 spliceosomal RNA [K14279]
  131449320: U5 spliceosomal RNA [K14279]
  131449321: U5 spliceosomal RNA [K14279]
  131449322: U5 spliceosomal RNA [K14279]
  131449323: U5 spliceosomal RNA [K14279]
  131449324: U5 spliceosomal RNA [K14279]
  131449326: U5 spliceosomal RNA [K14279]
  131449327: U5 spliceosomal RNA [K14279]
  131449328: U5 spliceosomal RNA [K14279]
  131449329: U5 spliceosomal RNA [K14279]
  131449330: U5 spliceosomal RNA [K14279]
  131449332: U5 spliceosomal RNA [K14279]
  131449333: U5 spliceosomal RNA [K14279]
  131449334: U5 spliceosomal RNA [K14279]
  131449336: U5 spliceosomal RNA [K14279]
  131449338: U5 spliceosomal RNA [K14279]
  131449339: U5 spliceosomal RNA [K14279]
  131449340: U5 spliceosomal RNA [K14279]
  131449341: U5 spliceosomal RNA [K14279]
  131449342: U5 spliceosomal RNA [K14279]
  131449343: U5 spliceosomal RNA [K14279]
  131449762: U5 spliceosomal RNA [K14279]
  131449763: U5 spliceosomal RNA [K14279]
  131449764: U5 spliceosomal RNA [K14279]
  131449765: U5 spliceosomal RNA [K14279]
  131449766: U5 spliceosomal RNA [K14279]
  131449769: U5 spliceosomal RNA [K14279]
  131449770: U5 spliceosomal RNA [K14279]
  131449771: U5 spliceosomal RNA [K14279]
  131449772: U5 spliceosomal RNA [K14279]
  131449773: U5 spliceosomal RNA [K14279]
  131449774: U5 spliceosomal RNA [K14279]
  131449775: U5 spliceosomal RNA [K14279]
  131449776: U5 spliceosomal RNA [K14279]
  131449777: U5 spliceosomal RNA [K14279]
  131449778: U5 spliceosomal RNA [K14279]
  131449781: U5 spliceosomal RNA [K14279]
  131449782: U5 spliceosomal RNA [K14279]
  131449783: U5 spliceosomal RNA [K14279]
  131449784: U5 spliceosomal RNA [K14279]
  131449785: U5 spliceosomal RNA [K14279]
  131449786: U5 spliceosomal RNA [K14279]
  131449787: U5 spliceosomal RNA [K14279]
  131449789: U5 spliceosomal RNA [K14279]
  131449790: U5 spliceosomal RNA [K14279]
  131449792: U5 spliceosomal RNA [K14279]
  131449793: U5 spliceosomal RNA [K14279]
  131449794: U5 spliceosomal RNA [K14279]
  131449795: U5 spliceosomal RNA [K14279]
  131449796: U5 spliceosomal RNA [K14279]
  131449798: U5 spliceosomal RNA [K14279]
  131449799: U5 spliceosomal RNA [K14279]
  131449800: U5 spliceosomal RNA [K14279]
  131449801: U5 spliceosomal RNA [K14279]
  131449802: U5 spliceosomal RNA [K14279]
  131449805: U5 spliceosomal RNA [K14279]
  131449806: U5 spliceosomal RNA [K14279]
  131449807: U5 spliceosomal RNA [K14279]
  131449808: U5 spliceosomal RNA [K14279]
  131449809: U5 spliceosomal RNA [K14279]
  131449810: U5 spliceosomal RNA [K14279]
  131449811: U5 spliceosomal RNA [K14279]
  131449812: U5 spliceosomal RNA [K14279]
  131449813: U5 spliceosomal RNA [K14279]
  131449814: U5 spliceosomal RNA [K14279]
  131449816: U5 spliceosomal RNA [K14279]
  131449817: U5 spliceosomal RNA [K14279]
  131449818: U5 spliceosomal RNA [K14279]
  131449819: U5 spliceosomal RNA [K14279]
  131449821: U5 spliceosomal RNA [K14279]
  131449822: U5 spliceosomal RNA [K14279]
  131449823: U5 spliceosomal RNA [K14279]
  131449824: U5 spliceosomal RNA [K14279]
  131449825: U5 spliceosomal RNA [K14279]
  131449826: U5 spliceosomal RNA [K14279]
  131449828: U5 spliceosomal RNA [K14279]
  131449829: U5 spliceosomal RNA [K14279]
  131449830: U5 spliceosomal RNA [K14279]
  131449831: U5 spliceosomal RNA [K14279]
  131449832: U5 spliceosomal RNA [K14279]
  131449833: U5 spliceosomal RNA [K14279]
  131449834: U5 spliceosomal RNA [K14279]
  131449835: U5 spliceosomal RNA [K14279]
  131449837: U5 spliceosomal RNA [K14279]
  131449838: U5 spliceosomal RNA [K14279]
  131449840: U5 spliceosomal RNA [K14279]
  131449841: U5 spliceosomal RNA [K14279]
  131449842: U5 spliceosomal RNA [K14279]
  131449843: U5 spliceosomal RNA [K14279]
  131449844: U5 spliceosomal RNA [K14279]
  131449845: U5 spliceosomal RNA [K14279]
  131449846: U5 spliceosomal RNA [K14279]
  131449847: U5 spliceosomal RNA [K14279]
  131449848: U5 spliceosomal RNA [K14279]
  131449849: U5 spliceosomal RNA [K14279]
  131449851: U5 spliceosomal RNA [K14279]
  131449852: U5 spliceosomal RNA [K14279]
  131449853: U5 spliceosomal RNA [K14279]
  131449854: U5 spliceosomal RNA [K14279]
  131449855: U5 spliceosomal RNA [K14279]
  131450289: U5 spliceosomal RNA [K14279]
  131450290: U5 spliceosomal RNA [K14279]
  131450291: U5 spliceosomal RNA [K14279]
  131450292: U5 spliceosomal RNA [K14279]
  131450293: U5 spliceosomal RNA [K14279]
  131450294: U5 spliceosomal RNA [K14279]
  131450295: U5 spliceosomal RNA [K14279]
  131450296: U5 spliceosomal RNA [K14279]
  131450297: U5 spliceosomal RNA [K14279]
  131450298: U5 spliceosomal RNA [K14279]
  131450300: U5 spliceosomal RNA [K14279]
  131450301: U5 spliceosomal RNA [K14279]
  131450303: U5 spliceosomal RNA [K14279]
  131450304: U5 spliceosomal RNA [K14279]
  131450305: U5 spliceosomal RNA [K14279]
  131450307: U5 spliceosomal RNA [K14279]
  131450308: U5 spliceosomal RNA [K14279]
  131450309: U5 spliceosomal RNA [K14279]
  131450310: U5 spliceosomal RNA [K14279]
  131450311: U5 spliceosomal RNA [K14279]
  131450313: U5 spliceosomal RNA [K14279]
  131450314: U5 spliceosomal RNA [K14279]
  131450315: U5 spliceosomal RNA [K14279]
  131450316: U5 spliceosomal RNA [K14279]
  131450317: U5 spliceosomal RNA [K14279]
  131450318: U5 spliceosomal RNA [K14279]
  131450319: U5 spliceosomal RNA [K14279]
  131450320: U5 spliceosomal RNA [K14279]
  131450321: U5 spliceosomal RNA [K14279]
  131450322: U5 spliceosomal RNA [K14279]
  131450324: U5 spliceosomal RNA [K14279]
  131450325: U5 spliceosomal RNA [K14279]
  131450326: U5 spliceosomal RNA [K14279]
  131450327: U5 spliceosomal RNA [K14279]
  131450328: U5 spliceosomal RNA [K14279]
  131450329: U5 spliceosomal RNA [K14279]
  131450330: U5 spliceosomal RNA [K14279]
  131450331: U5 spliceosomal RNA [K14279]
  131450332: U5 spliceosomal RNA [K14279]
  131450333: U5 spliceosomal RNA [K14279]
  131450335: U5 spliceosomal RNA [K14279]
  131450336: U5 spliceosomal RNA [K14279]
  131450337: U5 spliceosomal RNA [K14279]
  131450338: U5 spliceosomal RNA [K14279]
  131450339: U5 spliceosomal RNA [K14279]
  131450340: U5 spliceosomal RNA [K14279]
  131450341: U5 spliceosomal RNA [K14279]
  131450342: U5 spliceosomal RNA [K14279]
  131450343: U5 spliceosomal RNA [K14279]
  131450344: U5 spliceosomal RNA [K14279]
  131450346: U5 spliceosomal RNA [K14279]
  131450347: U5 spliceosomal RNA [K14279]
  131450350: U5 spliceosomal RNA [K14279]
  131450353: U5 spliceosomal RNA [K14279]
  131450354: U5 spliceosomal RNA [K14279]
  131450355: U5 spliceosomal RNA [K14279]
  131450356: U5 spliceosomal RNA [K14279]
  131450358: U5 spliceosomal RNA [K14279]
  131450359: U5 spliceosomal RNA [K14279]
  131450360: U5 spliceosomal RNA [K14279]
  131450361: U5 spliceosomal RNA [K14279]
  131450362: U5 spliceosomal RNA [K14279]
  131450363: U5 spliceosomal RNA [K14279]
  131450365: U5 spliceosomal RNA [K14279]
  131450366: U5 spliceosomal RNA [K14279]
  131450367: U5 spliceosomal RNA [K14279]
  131450368: U5 spliceosomal RNA [K14279]
  131450370: U5 spliceosomal RNA [K14279]
  131450371: U5 spliceosomal RNA [K14279]
  131450372: U5 spliceosomal RNA [K14279]
  131450373: U5 spliceosomal RNA [K14279]
  131450374: U5 spliceosomal RNA [K14279]
  131450375: U5 spliceosomal RNA [K14279]
  131450376: U5 spliceosomal RNA [K14279]
  131450377: U5 spliceosomal RNA [K14279]
  131450605: U5 spliceosomal RNA [K14279]
  131450606: U5 spliceosomal RNA [K14279]
  131450607: U5 spliceosomal RNA [K14279]
  131450608: U5 spliceosomal RNA [K14279]
  131450610: U5 spliceosomal RNA [K14279]
  131450612: U5 spliceosomal RNA [K14279]
  131450613: U5 spliceosomal RNA [K14279]
  131450614: U5 spliceosomal RNA [K14279]
  131450615: U5 spliceosomal RNA [K14279]
  131450616: U5 spliceosomal RNA [K14279]
  131450617: U5 spliceosomal RNA [K14279]
  131450618: U5 spliceosomal RNA [K14279]
  131450619: U5 spliceosomal RNA [K14279]
  131450620: U5 spliceosomal RNA [K14279]
  131450621: U5 spliceosomal RNA [K14279]
  131450623: U5 spliceosomal RNA [K14279]
  131450624: U5 spliceosomal RNA [K14279]
  131450626: U5 spliceosomal RNA [K14279]
  131450627: U5 spliceosomal RNA [K14279]
  131450628: U5 spliceosomal RNA [K14279]
  131450629: U5 spliceosomal RNA [K14279]
  131450630: U5 spliceosomal RNA [K14279]
  131450631: U5 spliceosomal RNA [K14279]
  131450632: U5 spliceosomal RNA [K14279]
  131450633: U5 spliceosomal RNA [K14279]
  131450635: U5 spliceosomal RNA [K14279]
  131450636: U5 spliceosomal RNA [K14279]
  131450637: U5 spliceosomal RNA [K14279]
  131450638: U5 spliceosomal RNA [K14279]
  131450639: U5 spliceosomal RNA [K14279]
  131450640: U5 spliceosomal RNA [K14279]
  131450641: U5 spliceosomal RNA [K14279]
  131450642: U5 spliceosomal RNA [K14279]
  131450643: U5 spliceosomal RNA [K14279]
  131450644: U5 spliceosomal RNA [K14279]
  131450646: U5 spliceosomal RNA [K14279]
  131450647: U5 spliceosomal RNA [K14279]
  131450648: U5 spliceosomal RNA [K14279]
  131450649: U5 spliceosomal RNA [K14279]
  131450650: U5 spliceosomal RNA [K14279]
  131450652: U5 spliceosomal RNA [K14279]
  131450653: U5 spliceosomal RNA [K14279]
  131450654: U5 spliceosomal RNA [K14279]
  131450655: U5 spliceosomal RNA [K14279]
  131450656: U5 spliceosomal RNA [K14279]
  131450658: U5 spliceosomal RNA [K14279]
  131450659: U5 spliceosomal RNA [K14279]
  131450660: U5 spliceosomal RNA [K14279]
  131450818: U5 spliceosomal RNA [K14279]
  131450819: U5 spliceosomal RNA [K14279]
  131450820: U5 spliceosomal RNA [K14279]
  131450821: U5 spliceosomal RNA [K14279]
  131450822: U5 spliceosomal RNA [K14279]
  131450824: U5 spliceosomal RNA [K14279]
  131450825: U5 spliceosomal RNA [K14279]
  131450826: U5 spliceosomal RNA [K14279]
  131450827: U5 spliceosomal RNA [K14279]
  131450828: U5 spliceosomal RNA [K14279]
  131450829: U5 spliceosomal RNA [K14279]
  131450830: U5 spliceosomal RNA [K14279]
  131450831: U5 spliceosomal RNA [K14279]
  131450832: U5 spliceosomal RNA [K14279]
  131450833: U5 spliceosomal RNA [K14279]
  131450835: U5 spliceosomal RNA [K14279]
  131450836: U5 spliceosomal RNA [K14279]
  131450837: U5 spliceosomal RNA [K14279]
  131450838: U5 spliceosomal RNA [K14279]
  131450839: U5 spliceosomal RNA [K14279]
  131450840: U5 spliceosomal RNA [K14279]
  131450841: U5 spliceosomal RNA [K14279]
  131450842: U5 spliceosomal RNA [K14279]
  131450843: U5 spliceosomal RNA [K14279]
  131450844: U5 spliceosomal RNA [K14279]
  131450846: U5 spliceosomal RNA [K14279]
  131450847: U5 spliceosomal RNA [K14279]
  131450848: U5 spliceosomal RNA [K14279]
  131450849: U5 spliceosomal RNA [K14279]
  131450850: U5 spliceosomal RNA [K14279]
  131450851: U5 spliceosomal RNA [K14279]
  131450852: U5 spliceosomal RNA [K14279]
  131450853: U5 spliceosomal RNA [K14279]
  131450854: U5 spliceosomal RNA [K14279]
  131450855: U5 spliceosomal RNA [K14279]
  131450857: U5 spliceosomal RNA [K14279]
  131450858: U5 spliceosomal RNA [K14279]
  131450859: U5 spliceosomal RNA [K14279]
  131450860: U5 spliceosomal RNA [K14279]
  131450861: U5 spliceosomal RNA [K14279]
  131450862: U5 spliceosomal RNA [K14279]
  131450863: U5 spliceosomal RNA [K14279]
  131450864: U5 spliceosomal RNA [K14279]
  131450866: U5 spliceosomal RNA [K14279]
  131450867: U5 spliceosomal RNA [K14279]
  131450869: U5 spliceosomal RNA [K14279]
  131450870: U5 spliceosomal RNA [K14279]
  131450871: U5 spliceosomal RNA [K14279]
  131450872: U5 spliceosomal RNA [K14279]
  131450873: U5 spliceosomal RNA [K14279]
  131450874: U5 spliceosomal RNA [K14279]
  131450875: U5 spliceosomal RNA [K14279]
  131450876: U5 spliceosomal RNA [K14279]
  131450995: U5 spliceosomal RNA [K14279]
  131450996: U5 spliceosomal RNA [K14279]
  131450997: U5 spliceosomal RNA [K14279]
  131450998: U5 spliceosomal RNA [K14279]
  131450999: U5 spliceosomal RNA [K14279]
  131451000: U5 spliceosomal RNA [K14279]
  131451001: U5 spliceosomal RNA [K14279]
  131451002: U5 spliceosomal RNA [K14279]
  131451003: U5 spliceosomal RNA [K14279]
  131451005: U5 spliceosomal RNA [K14279]
  131451006: U5 spliceosomal RNA [K14279]
  131451007: U5 spliceosomal RNA [K14279]
  131451008: U5 spliceosomal RNA [K14279]
  131451009: U5 spliceosomal RNA [K14279]
  131451011: U5 spliceosomal RNA [K14279]
  131451012: U5 spliceosomal RNA [K14279]
  131451013: U5 spliceosomal RNA [K14279]
  131451014: U5 spliceosomal RNA [K14279]
  131451015: U5 spliceosomal RNA [K14279]
